Bile secretion - Otolemur garnettii (small-eared galago)
KEGG pathway oga04976
Organism: Otolemur garnettii (small-eared galago) (Eukaryotes > Animals > Mammals > Primates)
The steps and any description are KEGG's general ones. This genome's genes are matched to them by orthology.
Class: Organismal Systems > Digestive system

Interactions and regulation (reference wiring, genes placed by orthology):
* Key: -> activation, -| inhibition, => induced expression, =| repressed expression, --- binding, -+- dissociation, ..> indirect effect, -/- lost interaction, ... state change.
* Cholic acid/Chenodeoxycholate/Taurocholate --- NR1H4
* NR1H4 --- RXRA
* NR1H4 => NR0B2; ABCB11; ABCC2
* NR0B2 =| CYP7A1; SLCO1A2/100966263 [SLCO1B]; SLC10A1
* NR1H4 => ABCB4; the complex of SLC51A + SLC51B
* SCT -> SCTR
* SCTR -> 100966244 [GNAS]/100966563 [GNAS]
* 100966244 [GNAS]/100966563 [GNAS] -> ADCY1 group (ADCY1, ADCY2, ADCY3, ADCY4, ADCY5, ADCY6, ADCY7, ADCY8, ADCY9)
* ADCY1 group -> 3',5'-Cyclic AMP
* 3',5'-Cyclic AMP -> PRKACA/PRKACB
* PRKACA/PRKACB -> CFTR

Genes:
* HMGCR (100965474): 3-hydroxy-3-methylglutaryl-Coenzyme A reductase [K00021; EC 1.1.1.34]
* CYP7A1 (100948731): cholesterol 7-alpha-monooxygenase [K00489; EC 1.14.14.23]
* 100957082: acyl-coenzyme A amino acid N-acyltransferase 2 [K00659; EC 2.3.1.65, 3.1.2.27, 3.1.2.2]
* 100957390: bile acid-CoA:amino acid N-acyltransferase isoform X1 [K00659; EC 2.3.1.65, 3.1.2.27, 3.1.2.2]
* UGT1A1 (100940789): UDP-glucuronosyltransferase 1-1 [K00699; EC 2.4.1.17]
* 100941416: UDP-glucuronosyltransferase 1-8-like [K00699; EC 2.4.1.17]
* 100945849: UDP-glucuronosyltransferase 2A1 isoform X2 [K00699; EC 2.4.1.17]
* 100946156: UDP-glucuronosyltransferase 2B4 [K00699; EC 2.4.1.17]
* 100947201: UDP-glucuronosyltransferase 2B17-like [K00699; EC 2.4.1.17]
* 100953208: UDP-glucuronosyltransferase 2A3 [K00699; EC 2.4.1.17]
* 100953514: UDP-glucuronosyltransferase 2B31-like isoform X2 [K00699; EC 2.4.1.17]
* UGT1A6 (100955507): UDP-glucuronosyltransferase 1-6 [K00699; EC 2.4.1.17]
* 100955824: UDP-glucuronosyltransferase 1-10-like [K00699; EC 2.4.1.17]
* 100956131: LOW QUALITY PROTEIN: UDP-glucuronosyltransferase 1-10-like [K00699; EC 2.4.1.17]
* 100956767: UDP-glucuronosyltransferase 1-8-like [K00699; EC 2.4.1.17]
* 100957081: UDP-glucuronosyltransferase 1-8-like [K00699; EC 2.4.1.17]
* 100960455: UDP-glucuronosyltransferase 2A3-like [K00699; EC 2.4.1.17]
* 111721727: UDP-glucuronosyltransferase 2B31-like isoform X1 [K00699; EC 2.4.1.17]
* EPHX1 (100943654): epoxide hydrolase 1 [K01253; EC 3.3.2.9]
* FXYD2 (100962702): sodium/potassium-transporting ATPase subunit gamma [K01538]
* ATP1A3 (100943178): sodium/potassium-transporting ATPase subunit alpha-3 isoform X2 [K01539; EC 7.2.2.13]
* ATP1A1 (100944949): sodium/potassium-transporting ATPase subunit alpha-1 [K01539; EC 7.2.2.13]
* ATP1A4 (100953795): sodium/potassium-transporting ATPase subunit alpha-4 [K01539; EC 7.2.2.13]
* 100954113: sodium/potassium-transporting ATPase subunit alpha-2 isoform X1 [K01539; EC 7.2.2.13]
* ATP1B4 (100947270): protein ATP1B4 isoform X1 [K01540]
* ATP1B3 (100947982): sodium/potassium-transporting ATPase subunit beta-3 [K01540]
* ATP1B1 (100958465): sodium/potassium-transporting ATPase subunit beta-1 [K01540]
* ATP1B2 (100964465): sodium/potassium-transporting ATPase subunit beta-2 [K01540]
* SLCO1A2 (100947570): solute carrier organic anion transporter family, member 1A [K03460]
* PRKACA (100964083): cAMP-dependent protein kinase catalytic subunit alpha isoform X1 [K04345; EC 2.7.11.11]
* PRKACB (100966533): cAMP-dependent protein kinase catalytic subunit beta isoform X1 [K04345; EC 2.7.11.11]
* SCTR (100957133): secretin receptor [K04588]
* 100966244: neuroendocrine secretory protein 55 [K04632]
* 100966563: guanine nucleotide-binding protein G(s) subunit alpha isoforms XLas isoform X1 [K04632]
* KCNN2 (100947450): small conductance calcium-activated potassium channel protein 2 isoform X1 [K04943]
* CFTR (100961312): cystic fibrosis transmembrane conductance regulator [K05031; EC 5.6.1.6]
* 100966263: solute carrier organic anion transporter family, member 1B [K05043]
* SCT (100949423): secretin [K05263]
* ABCB1 (100955922): multidrug resistance protein 1 [K05658; EC 7.6.2.2]
* ABCB4 (100941619): phosphatidylcholine translocator ABCB4 isoform X1 [K05659; EC 7.6.2.2]
* ABCB11 (100947684): bile salt export pump [K05664]
* ABCC2 (100951440): ATP-binding cassette, subfamily C (CFTR/MRP), member 2 [K05666]
* 100940491: ATP-binding cassette, subfamily C (CFTR/MRP), member 3 [K05667]
* ABCC4 (100945891): ATP-binding cassette, subfamily C (CFTR/MRP), member 4 [K05673]
* ABCG2 (100957428): ATP-binding cassette sub-family G member 2 isoform X2 [K05681]
* ABCG5 (100940606): ATP-binding cassette, subfamily G (WHITE), member 5 (sterolin 1) [K05683]
* ABCG8 (100953238): ATP-binding cassette, subfamily G (WHITE), member 8 (sterolin 2) [K05684]
* SLC9A1 (100948977): sodium/hydrogen exchanger 1 [K05742]
* SLC2A1 (100959166): solute carrier family 2, facilitated glucose transporter member 1 [K07299]
* ADCY1 (100955472): adenylate cyclase type 1 [K08041; EC 4.6.1.1]
* ADCY2 (100941250): LOW QUALITY PROTEIN: adenylate cyclase type 2 [K08042; EC 4.6.1.1]
* ADCY3 (100942592): LOW QUALITY PROTEIN: adenylate cyclase type 3 [K08043; EC 4.6.1.1]
* ADCY4 (100949638): adenylate cyclase type 4 [K08044; EC 4.6.1.1]
* ADCY5 (100942320): LOW QUALITY PROTEIN: adenylate cyclase type 5 [K08045; EC 4.6.1.1]
* ADCY6 (100963748): adenylate cyclase type 6 isoform X2 [K08046; EC 4.6.1.1]
* ADCY7 (100956925): adenylate cyclase type 7 [K08047; EC 4.6.1.1]
* ADCY8 (100952034): adenylate cyclase type 8 isoform X1 [K08048; EC 4.6.1.1]
* ADCY9 (100943767): adenylate cyclase type 9 isoform X2 [K08049; EC 4.6.1.1]
* SLC22A1 (100966262): MFS transporter, OCT family, solute carrier family 22 (organic cation transporter), member 1 [K08198]
* SLC22A7 (100953869): MFS transporter, OCT family, solute carrier family 22 (organic anion transporter), member 7 [K08204]
* SLC22A8 (100942340): MFS transporter, OCT family, solute carrier family 22 (organic anion transporter), member 8 [K08205]
* RXRA (100962073): retinoic acid receptor RXR-alpha isoform X1 [K08524]
* NR1H4 (100956652): farnesoid X receptor [K08537]
* NR0B2 (100947398): nuclear receptor subfamily 0 group B member 2 [K08563]
* SLC27A5 (100943998): bile acyl-CoA synthetase isoform X2 [K08748; EC 6.2.1.7]
* AQP1 (105886866): aquaporin-1 [K09864]
* AQP4 (100951947): aquaporin-4 [K09866]
* 100946858: aquaporin-8 [K09869]
* AQP8 (100954523): aquaporin-8 [K09869]
* AQP9 (100961494): aquaporin-9 [K09877]
* 100942680: bile salt sulfotransferase-like [K11822; EC 2.8.2.14]
* 100949505: bile salt sulfotransferase-like [K11822; EC 2.8.2.14]
* 100954287: bile salt sulfotransferase-like [K11822; EC 2.8.2.14]
* 100954595: bile salt sulfotransferase-like [K11822; EC 2.8.2.14]
* 100954909: bile salt sulfotransferase-like [K11822; EC 2.8.2.14]
* 100956260: bile salt sulfotransferase-like [K11822; EC 2.8.2.14]
* 100956575: bile salt sulfotransferase-like [K11822; EC 2.8.2.14]
* 100956888: bile salt sulfotransferase-like [K11822; EC 2.8.2.14]
* 100957203: bile salt sulfotransferase-like [K11822; EC 2.8.2.14]
* 100957822: LOW QUALITY PROTEIN: bile salt sulfotransferase [K11822; EC 2.8.2.14]
* 100958792: bile salt sulfotransferase-like [K11822; EC 2.8.2.14]
* SLC9A3 (100963588): solute carrier family 9 (sodium/hydrogen exchanger), member 3 [K12040]
* LDLR (100961250): low-density lipoprotein receptor isoform X2 [K12473]
* SLC4A4 (100942562): solute carrier family 4 (sodium bicarbonate cotransporter), member 4 [K13575]
* SLC4A2 (100954313): solute carrier family 4 (anion exchanger), member 2 [K13855]
* SLC4A5 (100943889): electrogenic sodium bicarbonate cotransporter 4 isoform X3 [K13857]
* SCARB1 (100957245): scavenger receptor class B member 1 isoform X2 [K13885]
* SLC5A1 (100944546): sodium/glucose cotransporter 1 [K14158]
* SLC10A1 (100958102): sodium/bile acid cotransporter [K14341]
* SLC10A2 (100953142): solute carrier family 10 (sodium/bile acid cotransporter), member 2 [K14342]
* NCEH1 (100965102): neutral cholesterol ester hydrolase 1 [K14349; EC 3.1.1.-]
* SLC51A (100963744): organic solute transporter subunit alpha [K14360]
* SLC51B (100955818): organic solute transporter subunit beta [K14361]
* CYP3A4 (100948865): cytochrome P450 3A4-like [K17689; EC 1.14.13.32, 1.14.14.55, 1.14.14.56, 1.14.14.57, 1.14.14.73, 1.14.14.-]
* CA2 (100958433): carbonic anhydrase 2 [K18245; EC 4.2.1.1]
